Organism: Lupinus albus
Source: MapMan bin assignment (PLAZA 5.0)

Genes assigned to this bin (8):
Lalb_Chr01g0009691, Lalb_Chr01g0020861, Lalb_Chr03g0035151, Lalb_Chr05g0214031, Lalb_Chr06g0168931, Lalb_Chr19g0130391, Lalb_Chr21g0305341, Lalb_Chr21g0307971

MapMan bin: Lipid metabolism > fatty acid biosynthesis > acetyl-CoA generation > plastidial pyruvate kinase
Identifier: 5.1.2.1
Parent bin: Lipid metabolism > fatty acid biosynthesis > acetyl-CoA generation
